Fatty acid synthesis in Bacillus licheniformis ERR2230107 (part 2 of 2)
Subsystem of AGORA2 Bacillus licheniformis ERR2230107, a genome-scale metabolic model of Bacillus licheniformis ERR2230107, version 2.01. It holds 144 reactions and 20 genes.

79. enoyl-[acyl-carrier-protein] reductase (NADH) (n-C14:0), EC 1.3.1.9
   H+ + NADH + trans-Tetradec-2-enoyl-[acyl-carrier protein] → Myristoyl-ACP (n-C14:0ACP) + NAD+  (cytosol)
   Genes: ERR2230107.contigs.RAST.CDS.4076
   MetaNetX MNXR68773

80. 3-oxoacyl-[acyl-carrier-protein] synthase (n-C16:0), EC 2.3.1.41
   H+ + Malonyl-[acyl-carrier protein] + Myristoyl-ACP (n-C14:0ACP) → 3-Oxohexadecanoyl-[acyl-carrier protein] + acyl carrier protein + CO2  (cytosol)
   Genes: ERR2230107.contigs.RAST.CDS.4026 and ERR2230107.contigs.RAST.CDS.4027
   MetaNetX MNXR81383

81. 3-oxoacyl-[acyl-carrier-protein] reductase (n-C16:0), EC 1.1.1.100
   3-Oxohexadecanoyl-[acyl-carrier protein] + H+ + NADPH ⇌ R-3-hydroxypalmitoyl-[acyl-carrier protein] + NADP+  (cytosol)
   Genes: ERR2230107.contigs.RAST.CDS.1521 or ERR2230107.contigs.RAST.CDS.1280 or ERR2230107.contigs.RAST.CDS.4534
   MetaNetX MNXR68186

82. enoyl-[acyl-carrier-protein] reductase (NADPH) (n-C14:0), EC 1.3.1.10
   H+ + NADPH + trans-Tetradec-2-enoyl-[acyl-carrier protein] → Myristoyl-ACP (n-C14:0ACP) + NADP+  (cytosol)
   Genes: ERR2230107.contigs.RAST.CDS.750
   MetaNetX MNXR68774

83. 14mtpentdec2eACP[c][e]:nad[c]P+ oxidoreductase (A-specific), EC 1.3.1.10
   14-methyl-trans-pentadec-2-enoyl-ACP + H+ + NADPH → 14-methyl-pentadecanoyl-ACP + NADP+  (cytosol)
   Genes: ERR2230107.contigs.RAST.CDS.750
   MetaNetX MNXR27706

84. 14-methyl-trans-pentadec-2-enoyl-ACPNAD+ oxidoreductase (A-specific), EC 1.3.1.9
   14-methyl-trans-pentadec-2-enoyl-ACP + H+ + NADH → 14-methyl-pentadecanoyl-ACP + NAD+  (cytosol)
   Genes: ERR2230107.contigs.RAST.CDS.4076
   MetaNetX MNXR27724

85. enoyl-[acyl-carrier-protein] reductase (NADH) (n-C16:0), EC 1.3.1.9
   H+ + NADH + trans-Hexadec-2-enoyl-[acyl-carrier protein] → NAD+ + Palmitoyl-ACP (n-C16:0ACP)  (cytosol)
   Genes: ERR2230107.contigs.RAST.CDS.4076
   MetaNetX MNXR74372

86. 3-oxoacyl-[acyl-carrier-protein] synthase (n-C18:0), EC 2.3.1.41
   H+ + Malonyl-[acyl-carrier protein] + Palmitoyl-ACP (n-C16:0ACP) → 3-Oxooctadecanoyl-[acyl-carrier protein] + acyl carrier protein + CO2  (cytosol)
   Genes: ERR2230107.contigs.RAST.CDS.4026 and ERR2230107.contigs.RAST.CDS.4027
   MetaNetX MNXR79893

87. 3-oxoacyl-[acyl-carrier-protein] reductase (n-C18:0), EC 1.1.1.100
   3-Oxooctadecanoyl-[acyl-carrier protein] + H+ + NADPH ⇌ (R)-3-Hydroxyoctadecanoyl-[acyl-carrier protein] + NADP+  (cytosol)
   Genes: ERR2230107.contigs.RAST.CDS.1521 or ERR2230107.contigs.RAST.CDS.1280 or ERR2230107.contigs.RAST.CDS.4534
   MetaNetX MNXR27735

88. enoyl-[acyl-carrier-protein] reductase (NADPH) (n-C16:0), EC 1.3.1.10
   H+ + NADPH + trans-Hexadec-2-enoyl-[acyl-carrier protein] → NADP+ + Palmitoyl-ACP (n-C16:0ACP)  (cytosol)
   Genes: ERR2230107.contigs.RAST.CDS.750
   MetaNetX MNXR74373

89. enoyl-[acyl-carrier-protein] reductase (NADH) (n-C18:0), EC 1.3.1.9
   H+ + NADH + trans-octadec-2-enoyl-[acyl-carrier protein] → NAD+ + Octadecanoyl-ACP (n-C18:0ACP)  (cytosol)
   Genes: ERR2230107.contigs.RAST.CDS.4076
   MetaNetX MNXR27738

90. enoyl-[acyl-carrier-protein] reductase (NADPH) (n-C18:0), EC 1.3.1.10
   H+ + NADPH + trans-octadec-2-enoyl-[acyl-carrier protein] → NADP+ + Octadecanoyl-ACP (n-C18:0ACP)  (cytosol)
   Genes: ERR2230107.contigs.RAST.CDS.750
   MetaNetX MNXR27737

91. enoyl-[acyl-carrier-protein] reductase (NADH) (n-C4:0), EC 1.3.1.9
   But-2-enoyl-[acyl-carrier protein] + H+ + NADH → Butyryl-ACP (n-C4:0ACP) + NAD+  (cytosol)
   Genes: ERR2230107.contigs.RAST.CDS.4076

92. 3-oxoacyl-[acyl-carrier-protein] synthase (n-C6:0), EC 2.3.1.41
   Butyryl-ACP (n-C4:0ACP) + H+ + Malonyl-[acyl-carrier protein] → 3-Oxohexanoyl-[acyl-carrier protein] + acyl carrier protein + CO2  (cytosol)
   Genes: ERR2230107.contigs.RAST.CDS.4027 and ERR2230107.contigs.RAST.CDS.4026
   MetaNetX MNXR81385

93. 3-oxoacyl-[acyl-carrier-protein] reductase (n-C6:0), EC 1.1.1.100
   3-Oxohexanoyl-[acyl-carrier protein] + H+ + NADPH ⇌ (R)-3-Hydroxyhexanoyl-[acyl-carrier protein] + NADP+  (cytosol)
   Genes: ERR2230107.contigs.RAST.CDS.1521 or ERR2230107.contigs.RAST.CDS.1280 or ERR2230107.contigs.RAST.CDS.4534
   MetaNetX MNXR68190

94. enoyl-[acyl-carrier-protein] reductase (NADPH) (n-C4:0), EC 1.3.1.10
   But-2-enoyl-[acyl-carrier protein] + H+ + NADPH → Butyryl-ACP (n-C4:0ACP) + NADP+  (cytosol)
   Genes: ERR2230107.contigs.RAST.CDS.750
   MetaNetX MNXR1844

95. 4mtpent2eACP[c][e]:nad[c]P+ oxidoreductase (A-specific), EC 1.3.1.10
   4-methyl-trans-pent-2-enoyl-ACP + H+ + NADPH → 4-methyl-pentanoyl-ACP + NADP+  (cytosol)
   Genes: ERR2230107.contigs.RAST.CDS.750
   MetaNetX MNXR27686

96. 4-methyl-pentanoyl-ACPmalonyl-[acyl-carrier-protein] C-acyltransferase (decarboxylating), EC 2.3.1.41
   4-methyl-pentanoyl-ACP + H+ + Malonyl-[acyl-carrier protein] → 6-methyl-3-oxo-heptanoyl-ACP + acyl carrier protein + CO2  (cytosol)
   Genes: ERR2230107.contigs.RAST.CDS.4027 and ERR2230107.contigs.RAST.CDS.4026
   MetaNetX MNXR47569

97. 6-methyl-3-oxo-heptanoyl-ACPNADP+ oxidoreductase, EC 1.1.1.100
   6-methyl-3-oxo-heptanoyl-ACP + H+ + NADPH ⇌ 6-methyl-3-hydroxy-heptanoyl-ACP + NADP+  (cytosol)
   Genes: ERR2230107.contigs.RAST.CDS.4534 or ERR2230107.contigs.RAST.CDS.1280 or ERR2230107.contigs.RAST.CDS.1521
   MetaNetX MNXR27688

98. 4-methyl-trans-pent-2-enoyl-ACPNAD+ oxidoreductase (A-specific), EC 1.3.1.9
   4-methyl-trans-pent-2-enoyl-ACP + H+ + NADH → 4-methyl-pentanoyl-ACP + NAD+  (cytosol)
   Genes: ERR2230107.contigs.RAST.CDS.4076
   MetaNetX MNXR27719

99. enoyl-[acyl-carrier-protein] reductase (NADH) (n-C6:0), EC 1.3.1.9
   H+ + NADH + trans-Hex-2-enoyl-[acyl-carrier protein] → Hexanoyl-ACP (n-C6:0ACP) + NAD+  (cytosol)
   Genes: ERR2230107.contigs.RAST.CDS.4076
   MetaNetX MNXR68780

100. 3-oxoacyl-[acyl-carrier-protein] synthase (n-C8:0), EC 2.3.1.41
   H+ + Hexanoyl-ACP (n-C6:0ACP) + Malonyl-[acyl-carrier protein] → 3-Oxooctanoyl-[acyl-carrier protein] + acyl carrier protein + CO2  (cytosol)
   Genes: ERR2230107.contigs.RAST.CDS.4026 and ERR2230107.contigs.RAST.CDS.4027
   MetaNetX MNXR81386

101. 3-oxoacyl-[acyl-carrier-protein] reductase (n-C8:0), EC 1.1.1.100
   3-Oxooctanoyl-[acyl-carrier protein] + H+ + NADPH ⇌ (R)-3-Hydroxyoctanoyl-[acyl-carrier protein] + NADP+  (cytosol)
   Genes: ERR2230107.contigs.RAST.CDS.4534 or ERR2230107.contigs.RAST.CDS.1280 or ERR2230107.contigs.RAST.CDS.1521
   MetaNetX MNXR68191

102. enoyl-[acyl-carrier-protein] reductase (NADPH) (n-C6:0), EC 1.3.1.10
   H+ + NADPH + trans-Hex-2-enoyl-[acyl-carrier protein] → Hexanoyl-ACP (n-C6:0ACP) + NADP+  (cytosol)
   Genes: ERR2230107.contigs.RAST.CDS.750
   MetaNetX MNXR68781

103. 6mthept2eACP[c][e]:nad[c]P+ oxidoreductase (A-specific), EC 1.3.1.10
   6-methyl-trans-hept-2-enoyl-ACP + H+ + NADPH → 6-methyl-heptanoyl-ACP + NADP+  (cytosol)
   Genes: ERR2230107.contigs.RAST.CDS.750
   MetaNetX MNXR27690

104. 6-methyl-heptanoyl-ACPmalonyl-[acyl-carrier-protein] C-acyltransferase (decarboxylating), EC 2.3.1.41
   6-methyl-heptanoyl-ACP + H+ + Malonyl-[acyl-carrier protein] → 8-methyl-3-oxo-nonanoyl-ACP + acyl carrier protein + CO2  (cytosol)
   Genes: ERR2230107.contigs.RAST.CDS.4027 and ERR2230107.contigs.RAST.CDS.4026
   MetaNetX MNXR47570

105. 8-methyl-3-oxo-nonanoyl-ACPNADP+ oxidoreductase, EC 1.1.1.100
   8-methyl-3-oxo-nonanoyl-ACP + H+ + NADPH ⇌ 8-methyl-3-hydroxy-nonanoyl-ACP + NADP+  (cytosol)
   Genes: ERR2230107.contigs.RAST.CDS.4534 or ERR2230107.contigs.RAST.CDS.1280 or ERR2230107.contigs.RAST.CDS.1521
   MetaNetX MNXR27692

106. 6-methyl-trans-hept-2-enoyl-ACPNAD+ oxidoreductase (A-specific), EC 1.3.1.9
   6-methyl-trans-hept-2-enoyl-ACP + H+ + NADH → 6-methyl-heptanoyl-ACP + NAD+  (cytosol)
   Genes: ERR2230107.contigs.RAST.CDS.4076
   MetaNetX MNXR27720

107. enoyl-[acyl-carrier-protein] reductase (NADH) (n-C8:0), EC 1.3.1.9
   H+ + NADH + trans-Oct-2-enoyl-[acyl-carrier protein] → NAD+ + Octanoyl-ACP (n-C8:0ACP)  (cytosol)
   Genes: ERR2230107.contigs.RAST.CDS.4076
   MetaNetX MNXR68782

108. 3-oxoacyl-[acyl-carrier-protein] synthase (n-C10:0), EC 2.3.1.41
   H+ + Malonyl-[acyl-carrier protein] + Octanoyl-ACP (n-C8:0ACP) → 3-Oxodecanoyl-[acyl-carrier protein] + acyl carrier protein + CO2  (cytosol)
   Genes: ERR2230107.contigs.RAST.CDS.4027 and ERR2230107.contigs.RAST.CDS.4026
   MetaNetX MNXR81380

109. 3-oxoacyl-[acyl-carrier-protein] reductase (n-C10:0), EC 1.1.1.100
   3-Oxodecanoyl-[acyl-carrier protein] + H+ + NADPH ⇌ (R)-3-Hydroxydecanoyl-[acyl-carrier protein] + NADP+  (cytosol)
   Genes: ERR2230107.contigs.RAST.CDS.1521 or ERR2230107.contigs.RAST.CDS.1280 or ERR2230107.contigs.RAST.CDS.4534
   MetaNetX MNXR68183

110. enoyl-[acyl-carrier-protein] reductase (NADPH) (n-C8:0), EC 1.3.1.10
   H+ + NADPH + trans-Oct-2-enoyl-[acyl-carrier protein] → NADP+ + Octanoyl-ACP (n-C8:0ACP)  (cytosol)
   Genes: ERR2230107.contigs.RAST.CDS.750
   MetaNetX MNXR68783

111. 8mtnon2eACP[c][e]:nad[c]P+ oxidoreductase (A-specific), EC 1.3.1.10
   8-methyl-trans-non-2-enoyl-ACP + H+ + NADPH → 8-methyl-nonanoyl-ACP + NADP+  (cytosol)
   Genes: ERR2230107.contigs.RAST.CDS.750
   MetaNetX MNXR27694

112. 8-methyl-nonanoyl-ACPmalonyl-[acyl-carrier-protein] C-acyltransferase (decarboxylating), EC 2.3.1.41
   8-methyl-nonanoyl-ACP + H+ + Malonyl-[acyl-carrier protein] → 10-methyl-3-oxo-undecanoyl-ACP + acyl carrier protein + CO2  (cytosol)
   Genes: ERR2230107.contigs.RAST.CDS.4026 and ERR2230107.contigs.RAST.CDS.4027
   MetaNetX MNXR47571

113. 10-methyl-3-oxo-undecanoyl-ACPNADP+ oxidoreductase, EC 1.1.1.100
   10-methyl-3-oxo-undecanoyl-ACP + H+ + NADPH ⇌ 10-methyl-3-hydroxy-undecanoyl-ACP + NADP+  (cytosol)
   Genes: ERR2230107.contigs.RAST.CDS.4534 or ERR2230107.contigs.RAST.CDS.1280 or ERR2230107.contigs.RAST.CDS.1521
   MetaNetX MNXR27696

114. 8-methyl-trans-non-2-enoyl-ACPNAD+ oxidoreductase (A-specific), EC 1.3.1.9
   8-methyl-trans-non-2-enoyl-ACP + H+ + NADH → 8-methyl-nonanoyl-ACP + NAD+  (cytosol)
   Genes: ERR2230107.contigs.RAST.CDS.4076
   MetaNetX MNXR27721

115. 3-hydroxyacyl-CoA dehydratase (3-hydroxyisobutyryl-CoA), EC 4.2.1.17
   2-Methylprop-2-enoyl-CoA + H2O → (S)-3-Hydroxyisobutyryl-CoA  (cytosol)
   Genes: ERR2230107.contigs.RAST.CDS.2612
   MetaNetX MNXR32870

116. 2-Methylprop-2-enoyl-CoA (2-Methylbut-2-enoyl-CoA), EC 4.2.1.17
   2-methylcrotonoyl-CoA(4-) + H2O ⇌ (2S,3S)-3-hydroxy-2-methylbutanoyl-CoA(4-)  (cytosol)
   Genes: ERR2230107.contigs.RAST.CDS.2612 or (ERR2230107.contigs.RAST.CDS.1486 or ERR2230107.contigs.RAST.CDS.1487)
   MetaNetX MNXR1873

117. 3-hydroxyacyl-CoA dehydrogenase (2-Methylacetoacetyl-CoA), EC 1.1.1.35
   (2S,3S)-3-hydroxy-2-methylbutanoyl-CoA(4-) + NAD+ ⇌ 2-methylacetoacetyl-CoA(4-) + H+ + NADH  (cytosol)
   Genes: (ERR2230107.contigs.RAST.CDS.1486 or ERR2230107.contigs.RAST.CDS.1487) and (ERR2230107.contigs.RAST.CDS.1487 or ERR2230107.contigs.RAST.CDS.1486)
   MetaNetX MNXR2909

118. Fatty-Acid- Coenzyme A Ligase (Tetradecanoate), EC 6.2.1.3
   ATP + CoA + tetradecanoate (n-C14:0) → AMP + Diphosphate + Tetradecanoyl-CoA (n-C14:0CoA)  (cytosol)
   Genes: ERR2230107.contigs.RAST.CDS.589 or ERR2230107.contigs.RAST.CDS.844 or ERR2230107.contigs.RAST.CDS.951 or ERR2230107.contigs.RAST.CDS.3900 or ERR2230107.contigs.RAST.CDS.2614 or ERR2230107.contigs.RAST.CDS.2792 or ERR2230107.contigs.RAST.CDS.3946 or ERR2230107.contigs.RAST.CDS.952 or ERR2230107.contigs.RAST.CDS.4

119. C160 Fatty Acid Activation, EC 6.2.1.3
   ATP + CoA + Hexadecanoate (n-C16:0) → AMP + Palmitoyl-CoA (n-C16:0CoA) + Diphosphate  (cytosol)
   Genes: (ERR2230107.contigs.RAST.CDS.844 or ERR2230107.contigs.RAST.CDS.589 or ERR2230107.contigs.RAST.CDS.3946 or ERR2230107.contigs.RAST.CDS.4 or ERR2230107.contigs.RAST.CDS.952 or ERR2230107.contigs.RAST.CDS.2792 or ERR2230107.contigs.RAST.CDS.2614 or ERR2230107.contigs.RAST.CDS.3900 or ERR2230107.contigs.RAST.CDS.951) or (ERR2230107.contigs.RAST.CDS.1815 or ERR2230107.contigs.RAST.CDS.2792)

120. Fatty-Acid- Coenzyme A Ligase (Hexadecenoate)
   ATP + CoA + Hexadecenoate (n-C16:1) ⇌ AMP + Hexadecenoyl-CoA (n-C16:1CoA) + Diphosphate  (cytosol)
   Genes: ERR2230107.contigs.RAST.CDS.951 or ERR2230107.contigs.RAST.CDS.2614 or ERR2230107.contigs.RAST.CDS.3900 or ERR2230107.contigs.RAST.CDS.3946 or ERR2230107.contigs.RAST.CDS.952 or ERR2230107.contigs.RAST.CDS.4 or ERR2230107.contigs.RAST.CDS.2792 or ERR2230107.contigs.RAST.CDS.589 or ERR2230107.contigs.RAST.CDS.844
   MetaNetX MNXR99156

121. C180 Fatty Acid Activation, EC 6.2.1.3
   ATP + CoA + octadecanoate (n-C18:0) → AMP + Diphosphate + Stearoyl-CoA (n-C18:0CoA)  (cytosol)
   Genes: ERR2230107.contigs.RAST.CDS.3900 or ERR2230107.contigs.RAST.CDS.2614 or ERR2230107.contigs.RAST.CDS.4 or ERR2230107.contigs.RAST.CDS.3946 or ERR2230107.contigs.RAST.CDS.952 or ERR2230107.contigs.RAST.CDS.2792 or ERR2230107.contigs.RAST.CDS.951 or ERR2230107.contigs.RAST.CDS.844 or ERR2230107.contigs.RAST.CDS.589

122. C181 Fatty Acid Activation, EC 6.2.1.3
   ATP + CoA + octadecenoate (n-C18:1) → AMP + Octadecenoyl-CoA (n-C18:1CoA) + Diphosphate  (cytosol)
   Genes: ERR2230107.contigs.RAST.CDS.951 or ERR2230107.contigs.RAST.CDS.3946 or ERR2230107.contigs.RAST.CDS.2792 or ERR2230107.contigs.RAST.CDS.952 or ERR2230107.contigs.RAST.CDS.4 or ERR2230107.contigs.RAST.CDS.3900 or ERR2230107.contigs.RAST.CDS.2614 or ERR2230107.contigs.RAST.CDS.589 or ERR2230107.contigs.RAST.CDS.844

123. fatty-acid--CoA ligase (ANTEISO15), EC 6.2.1.3
   ATP + CoA + Fatty acid (Anteiso-C15:0) ⇌ fa4coa,Anteiso-C15:0 CoA Anteisopentadecanoyl-CoA + AMP + Diphosphate  (cytosol)
   Genes: ERR2230107.contigs.RAST.CDS.844 or ERR2230107.contigs.RAST.CDS.589 or ERR2230107.contigs.RAST.CDS.3946 or ERR2230107.contigs.RAST.CDS.952 or ERR2230107.contigs.RAST.CDS.4 or ERR2230107.contigs.RAST.CDS.2792 or ERR2230107.contigs.RAST.CDS.2614 or ERR2230107.contigs.RAST.CDS.3900 or ERR2230107.contigs.RAST.CDS.951
   MetaNetX MNXR27602

124. fatty-acid--CoA ligase (ANTEISO17), EC 6.2.1.3
   ATP + CoA + Fatty acid (Anteiso-C17:0) ⇌ fa12coa,Anteiso-C17:0 CoA Anteisoheptadecanoyl-CoA + AMP + Diphosphate  (cytosol)
   Genes: ERR2230107.contigs.RAST.CDS.844 or ERR2230107.contigs.RAST.CDS.589 or ERR2230107.contigs.RAST.CDS.3946 or ERR2230107.contigs.RAST.CDS.952 or ERR2230107.contigs.RAST.CDS.4 or ERR2230107.contigs.RAST.CDS.2792 or ERR2230107.contigs.RAST.CDS.3900 or ERR2230107.contigs.RAST.CDS.2614 or ERR2230107.contigs.RAST.CDS.951
   MetaNetX MNXR27605

125. fatty-acid--CoA ligase (ISO14), EC 6.2.1.3
   ATP + CoA + Fatty acid (Iso-C14:0) ⇌ AMP + fa1coa,Iso-C14:0 CoA Isotetradecanoyl-CoA + Diphosphate  (cytosol)
   Genes: ERR2230107.contigs.RAST.CDS.951 or ERR2230107.contigs.RAST.CDS.3946 or ERR2230107.contigs.RAST.CDS.952 or ERR2230107.contigs.RAST.CDS.2792 or ERR2230107.contigs.RAST.CDS.4 or ERR2230107.contigs.RAST.CDS.2614 or ERR2230107.contigs.RAST.CDS.3900 or ERR2230107.contigs.RAST.CDS.589 or ERR2230107.contigs.RAST.CDS.844
   MetaNetX MNXR27601

126. fatty-acid--CoA ligase (ISO15), EC 6.2.1.3
   ATP + CoA + Fatty acid (Iso-C15:0) ⇌ AMP + fa3coa,Iso-C15:0 CoA Isopentadecanoyl-CoA + Diphosphate  (cytosol)
   Genes: ERR2230107.contigs.RAST.CDS.2614 or ERR2230107.contigs.RAST.CDS.3900 or ERR2230107.contigs.RAST.CDS.3946 or ERR2230107.contigs.RAST.CDS.952 or ERR2230107.contigs.RAST.CDS.4 or ERR2230107.contigs.RAST.CDS.2792 or ERR2230107.contigs.RAST.CDS.951 or ERR2230107.contigs.RAST.CDS.844 or ERR2230107.contigs.RAST.CDS.589
   MetaNetX MNXR27603

127. fatty-acid--CoA ligase (ISO16), EC 6.2.1.3
   ATP + CoA + Fatty acid (iso-C16:0) ⇌ AMP + fa6coa,Iso-C16:0 CoA Isohexadecanoyl-CoA + Diphosphate  (cytosol)
   Genes: ERR2230107.contigs.RAST.CDS.951 or ERR2230107.contigs.RAST.CDS.2614 or ERR2230107.contigs.RAST.CDS.3900 or ERR2230107.contigs.RAST.CDS.952 or ERR2230107.contigs.RAST.CDS.3946 or ERR2230107.contigs.RAST.CDS.4 or ERR2230107.contigs.RAST.CDS.2792 or ERR2230107.contigs.RAST.CDS.589 or ERR2230107.contigs.RAST.CDS.844
   MetaNetX MNXR27604

128. fatty-acid--CoA ligase (ISO17), EC 6.2.1.3
   ATP + CoA + Fatty acid (Iso-C17:0) ⇌ AMP + fa11coa, Iso-C17:0 CoA Isoheptadecanoyl-CoA + Diphosphate  (cytosol)
   Genes: ERR2230107.contigs.RAST.CDS.2614 or ERR2230107.contigs.RAST.CDS.3900 or ERR2230107.contigs.RAST.CDS.3946 or ERR2230107.contigs.RAST.CDS.2792 or ERR2230107.contigs.RAST.CDS.952 or ERR2230107.contigs.RAST.CDS.4 or ERR2230107.contigs.RAST.CDS.951 or ERR2230107.contigs.RAST.CDS.844 or ERR2230107.contigs.RAST.CDS.589
   MetaNetX MNXR27606

129. 3-hydroxyacyl-CoA dehydrogenase (acetoacetyl-CoA), EC 1.1.1.35
   Acetoacetyl-CoA + H+ + NADH ⇌ (S)-3-hydroxybutanoyl-CoA(4-) + NAD+  (cytosol)
   Genes: (ERR2230107.contigs.RAST.CDS.1486 or ERR2230107.contigs.RAST.CDS.1487) and (ERR2230107.contigs.RAST.CDS.1487 or ERR2230107.contigs.RAST.CDS.1486)
   MetaNetX MNXR2899

130. 3-hydroxyacyl-CoA dehydratase (3-hydroxybutanoyl-CoA), EC 4.2.1.17
   (S)-3-hydroxybutanoyl-CoA(4-) ⇌ crotonoyl-CoA(4-) + H2O  (cytosol)
   Genes: ERR2230107.contigs.RAST.CDS.2612
   MetaNetX MNXR1863

131. 3-hydroxyacyl-CoA dehydrogenase (3-oxohexanoyl-CoA), EC 1.1.1.35
   3-Oxohexanoyl-CoA + H+ + NADH ⇌ (S)-3-Hydroxyhexanoyl-CoA + NAD+  (cytosol)
   Genes: (ERR2230107.contigs.RAST.CDS.1487 or ERR2230107.contigs.RAST.CDS.1486) and (ERR2230107.contigs.RAST.CDS.1487 or ERR2230107.contigs.RAST.CDS.1486)
   MetaNetX MNXR2901

132. 3-hydroxyacyl-CoA dehydrogenase (3-oxooctanoyl-CoA), EC 1.1.1.35
   3-Oxooctanoyl-CoA + H+ + NADH ⇌ (S)-3-Hydroxyoctanoyl-CoA + NAD+  (cytosol)
   Genes: (ERR2230107.contigs.RAST.CDS.1486 or ERR2230107.contigs.RAST.CDS.1487) and (ERR2230107.contigs.RAST.CDS.1487 or ERR2230107.contigs.RAST.CDS.1486)
   MetaNetX MNXR2902

133. 3-hydroxyacyl-CoA dehydratase (3-hydroxyoctanoyl-CoA), EC 4.2.1.17
   (S)-3-Hydroxyoctanoyl-CoA ⇌ H2O + trans-Oct-2-enoyl-CoA  (cytosol)
   Genes: ERR2230107.contigs.RAST.CDS.2612
   MetaNetX MNXR1867

134. 3-hydroxyacyl-CoA dehydrogenase (3-oxodecanoyl-CoA), EC 1.1.1.35
   3-Oxodecanoyl-CoA + H+ + NADH ⇌ (S)-3-Hydroxydecanoyl-CoA + NAD+  (cytosol)
   Genes: (ERR2230107.contigs.RAST.CDS.1487 or ERR2230107.contigs.RAST.CDS.1486) and (ERR2230107.contigs.RAST.CDS.1487 or ERR2230107.contigs.RAST.CDS.1486)
   MetaNetX MNXR2903

135. 3-hydroxyacyl-CoA dehydratase (3-hydroxydecanoyl-CoA), EC 4.2.1.17
   (S)-3-Hydroxydecanoyl-CoA ⇌ trans-Dec-2-enoyl-CoA + H2O  (cytosol)
   Genes: ERR2230107.contigs.RAST.CDS.2612
   MetaNetX MNXR1868

136. 3-hydroxyacyl-CoA dehydrogenase (3-oxododecanoyl-CoA), EC 1.1.1.35
   3-Oxododecanoyl-CoA + H+ + NADH ⇌ (S)-3-Hydroxydodecanoyl-CoA + NAD+  (cytosol)
   Genes: (ERR2230107.contigs.RAST.CDS.1486 or ERR2230107.contigs.RAST.CDS.1487) and (ERR2230107.contigs.RAST.CDS.1487 or ERR2230107.contigs.RAST.CDS.1486)
   MetaNetX MNXR2904

137. 3-hydroxyacyl-CoA dehydratase (3-hydroxydodecanoyl-CoA), EC 4.2.1.17
   (S)-3-Hydroxydodecanoyl-CoA ⇌ trans-Dodec-2-enoyl-CoA + H2O  (cytosol)
   Genes: ERR2230107.contigs.RAST.CDS.2612
   MetaNetX MNXR1869

138. 3-hydroxyacyl-CoA dehydrogenase (3-oxotetradecanoyl-CoA), EC 1.1.1.35
   3-Oxotetradecanoyl-CoA + H+ + NADH ⇌ (S)-3-Hydroxytetradecanoyl-CoA + NAD+  (cytosol)
   Genes: (ERR2230107.contigs.RAST.CDS.1487 or ERR2230107.contigs.RAST.CDS.1486) and (ERR2230107.contigs.RAST.CDS.1486 or ERR2230107.contigs.RAST.CDS.1487)
   MetaNetX MNXR2905

139. 3-hydroxyacyl-CoA dehydratase (3-hydroxytetradecanoyl-CoA), EC 4.2.1.17
   (S)-3-Hydroxytetradecanoyl-CoA ⇌ H2O + trans-Tetradec-2-enoyl-CoA  (cytosol)
   Genes: ERR2230107.contigs.RAST.CDS.2612
   MetaNetX MNXR1870

140. 3-hydroxyacyl-CoA dehydrogenase (3-oxohexadecanoyl-CoA), EC 1.1.1.35
   3-oxopalmitoyl-CoA(4-) + H+ + NADH ⇌ (S)-3-Hydroxyhexadecanoyl-CoA + NAD+  (cytosol)
   Genes: (ERR2230107.contigs.RAST.CDS.1487 or ERR2230107.contigs.RAST.CDS.1486) and (ERR2230107.contigs.RAST.CDS.1487 or ERR2230107.contigs.RAST.CDS.1486)
   MetaNetX MNXR2906

141. 3-hydroxyacyl-CoA dehydratase (3-hydroxyhexadecanoyl-CoA), EC 4.2.1.17
   (S)-3-Hydroxyhexadecanoyl-CoA ⇌ H2O + trans-Hexadec-2-enoyl-CoA  (cytosol)
   Genes: ERR2230107.contigs.RAST.CDS.2612
   MetaNetX MNXR1871

142. 3-hydroxyadipyl-CoA dehydrogenase (NADH), EC 1.1.1.35
   (3S)-3-Hydroxyadipyl-CoA + NAD+ → H+ + NADH + 3-Oxoadipyl-CoA  (cytosol)
   Genes: (ERR2230107.contigs.RAST.CDS.1486 or ERR2230107.contigs.RAST.CDS.1487) and (ERR2230107.contigs.RAST.CDS.1487 or ERR2230107.contigs.RAST.CDS.1486)
   MetaNetX MNXR60328

143. beta-ketoacyl-ACP synthase, EC 2.3.1.41
   Acetyl-ACP + H+ + Malonyl-[acyl-carrier protein] → acyl carrier protein + Acetoacetyl-ACP + CO2  (cytosol)
   Genes: ERR2230107.contigs.RAST.CDS.4026 and ERR2230107.contigs.RAST.CDS.4027
   MetaNetX MNXR83172

144. 3-oxoacyl-[acyl-carrier-protein] reductase (n-C4:0), EC 1.1.1.100
   Acetoacetyl-ACP + H+ + NADPH ⇌ (3R)-3-Hydroxyacyl-[acyl-carrier protein] + NADP+  (cytosol)
   Genes: ERR2230107.contigs.RAST.CDS.4534 or ERR2230107.contigs.RAST.CDS.1280 or ERR2230107.contigs.RAST.CDS.1521
   MetaNetX MNXR74285